Organism: Mycobacterium stomatepiae. Proteins placed by automatic annotation (unreviewed entries).

Member: enoyl-[acyl-carrier-protein] reductase (NADH) (EC 1.3.1.9). Genes: inhA (MSTO_12230, A0A7I7Q423)
  a 2,3-saturated acyl-[ACP] + NAD(+) = a (2E)-enoyl-[ACP] + NADH + H(+) [RHEA:10240]
  a 2,3-saturated acyl-CoA + NAD(+) = a (2E)-enoyl-CoA + NADH + H(+) [RHEA:18177]
Other members. Genes: kasB_1 (MSTO_01110, A0A7I7Q1M3), kasA (MSTO_01120, A0A7I7Q1P2), kasB_2 (MSTO_27280, A0A7I7Q8D0)

Pathway: mycolic acid biosynthesis (lipid metabolism) in Mycobacterium stomatepiae.
